One subsystem of AGORA2 Staphylococcus pseudintermedius ED99, a genome-scale metabolic model of Staphylococcus pseudintermedius ED99, version 2.01: 15 reactions and 24 genes.

1. ATP:erythritol 4-phosphotransferase
   ATP + Erythritol <-> ADP + D-Erythritol 4-phosphate  (cytosol)
   Genes: SPSE_RS06935 or glpK [WP_014614030.1]

2. D-Fructose 1-Phosphate D-Glyceraldehyde-3-Phosphate-Lyase, EC 4.1.2.13
   D-Fructose 1-phosphate <-> Dihydroxyacetone phosphate + D-Glyceraldehyde  (cytosol)
   Genes: SPSE_RS03265

3. Triokinase, EC 2.7.1.28
   ATP + D-Glyceraldehyde -> ADP + Glyceraldehyde 3-phosphate + H+  (cytosol)
   Genes: P3U61_RS09625 [WP_014614516.1] or SPSE_RS01675 or WP_014613006.1 or SPSE_RS09455

4. Fucokinase, EC 2.7.1.52
   ATP + L-fucose -> ADP + L-Fucose 1-phosphate + H+  (cytosol)
   Genes: SPSE_RS09665 or WP_014614556.1

5. Hexokinase (D-Mannose:ATP), EC 2.7.1.1, 2.7.1.7
   ATP + D-Mannose -> ADP + H+ + D-Mannose 6-phosphate  (cytosol)

6. Mannose-6-Phosphate Isomerase, EC 5.3.1.8
   D-Mannose 6-phosphate <-> D-Fructose 6-phosphate  (cytosol)
   Genes: manA [WP_014613302.1] or SPSE_RS03160

7. ADP:D-fructose-6-phosphate 1-phosphotransferase
   ADP + D-Fructose 6-phosphate <-> AMP + D-Fructose 1,6-bisphosphate + H+  (cytosol)
   Genes: SPSE_RS00885 or WP_014612840.1

8. ITP:D-fructose-6-phosphate 1-phosphotransferase
   D-Fructose 6-phosphate + ITP(3-) <-> D-Fructose 1,6-bisphosphate + H+ + IDP(3-)  (cytosol)
   Genes: SPSE_RS10570 or P3U61_RS10715 [WP_014614734.1] or SPSE_RS10575

9. mannitol-1-phosphate 5-dehydrogenase, EC 1.1.1.17
   D-Mannitol 1-phosphate + NAD+ <-> D-Fructose 6-phosphate + H+ + NADH  (cytosol)
   Genes: (SPSE_RS03100 or WP_014613290.1) or (WP_014613290.1 or SPSE_RS03100)

10. UTP:D-Fructose-6-Phosphate 1-Phosphotransferase
   D-Fructose 6-phosphate + UTP -> D-Fructose 1,6-bisphosphate + H+ + UDP  (cytosol)
   Genes: SPSE_RS10575 or P3U61_RS10715 [WP_014614734.1] or SPSE_RS10570

11. Phosphomannomutase, EC 5.4.2.8
   D-Mannose 1-phosphate <-> D-Mannose 6-phosphate  (cytosol)
   Genes: SPSE_RS08295

12. salicylaldehyde:NAD+ oxidoreductase
   H2O + NAD+ + Salicylaldehyde <-> 2 H+ + NADH + Salicylic acid, o-Hydroxybenzoic acid  (cytosol)
   Genes: P3U61_RS06785 [WP_014613954.1] or SPSE_RS06570

13. xylose isomerase, EC 5.3.1.5
   D-glucose <-> D-Fructose  (cytosol)
   Genes: WP_014612736.1 or (P3U61_RS08950 [WP_014614399.1] or SPSE_RS08880)

14. Hexokinase (D-Fructose:ATP), EC 2.7.1.1, 2.7.1.4
   ATP + D-Fructose -> ADP + D-Fructose 6-phosphate + H+  (cytosol)

15. UTP:D-Tagatose 6-phosphate 1-phosphotransferase
   D-Tagatose 6-phosphate + UTP <-> H+ + D-Tagatose 1,6-biphosphate + UDP  (cytosol)
   Genes: P3U61_RS10715 [WP_014614734.1] or SPSE_RS10575 or SPSE_RS10570

Genes: SPSE_RS00885, WP_014612840.1, SPSE_RS06935, glpK, SPSE_RS03265, SPSE_RS09665, WP_014614556.1, SPSE_RS10570, P3U61_RS10715, SPSE_RS10575, SPSE_RS03100, WP_014613290.1, manA, SPSE_RS03160, SPSE_RS08295, P3U61_RS06785, SPSE_RS06570, P3U61_RS09625, SPSE_RS01675, WP_014613006.1, SPSE_RS09455, WP_014612736.1, P3U61_RS08950, SPSE_RS08880

Subsystem: Fructose and mannose metabolism